RNA polymerase in Tropheryma whipplei Twist

Genome GCF_000007485.1 (Actinomycetota); 5 of 16 orthologous groups present.

- RpoA, DNA-directed RNA polymerase, alpha subunit/40 kD subunit (COG0202): TWT_RS03005 (WP_011096190.1, 327 aa)
- RpoB, DNA-directed RNA polymerase, beta subunit/140 kD subunit (COG0085): TWT_RS00395 (WP_038105660.1, 1149 aa)
- RpoC, DNA-directed RNA polymerase, beta' subunit/160 kD subunit (COG0086): TWT_RS00400 (WP_011102324.1, 1286 aa)
- RpoD, DNA-directed RNA polymerase, sigma subunit (sigma70/sigma32) (COG0568): TWT_RS02850 (WP_011102611.1, 387 aa)
- RpoZ, DNA-directed RNA polymerase, subunit K/omega (COG1758): TWT_RS02105 (WP_011096358.1, 85 aa)
Not found in this genome: RpoE (COG1595), RpoE (COG3343), RpoEps (COG5503), RpoF (COG1460), RpoN (COG1508), FliA (COG1191), RPB5 (COG2012), RPB7 (COG1095), RPB9 (COG1594), RPB11 (COG1761), RPC10 (COG1996)
